Dimethylallyl diphosphate biosynthesis in Clavibacter michiganensis

Class: Isoprenoid biosynthesis. Proteins placed by automatic annotation (unreviewed entries).

Sub-pathway: dimethylallyl diphosphate from (2E)-4-hydroxy-3-methylbutenyl diphosphate
Step 1 of 1: 4-hydroxy-3-methylbut-2-enyl diphosphate reductase (EC 1.17.7.4). Genes: ispH (BFL37_00370, A0A251YW53)
  isopentenyl diphosphate + 2 oxidized [2Fe-2S]-[ferredoxin] + H2O = (2E)-4-hydroxy-3-methylbut-2-enyl diphosphate + 2 reduced [2Fe-2S]-[ferredoxin] + 2 H(+) [RHEA:24488]
  dimethylallyl diphosphate + 2 oxidized [2Fe-2S]-[ferredoxin] + H2O = (2E)-4-hydroxy-3-methylbut-2-enyl diphosphate + 2 reduced [2Fe-2S]-[ferredoxin] + 2 H(+) [RHEA:24825]

Sub-pathway: dimethylallyl diphosphate from isopentenyl diphosphate
Step 1 of 1: isopentenyl-diphosphate Delta-isomerase (EC 5.3.3.2). Genes: idi (BFL37_13365, A0A251YHV3)
  isopentenyl diphosphate = dimethylallyl diphosphate [RHEA:23284]
